A KEGG organism pathway
Organism: Clavibacter phaseoli (Prokaryotes > Bacteria > Actinomycetota > Clavibacter)
Derived from the reference map by orthology, which does not show that the pathway is active here.

Genes:
rpoB (FGI33_00125): DNA-directed RNA polymerase subunit beta [K03043; EC 2.7.7.6]
FGI33_00130: DNA-directed RNA polymerase subunit beta' [K03046; EC 2.7.7.6]
FGI33_00360: DNA-directed RNA polymerase subunit alpha [K03040; EC 2.7.7.6]
FGI33_04245: DNA-directed RNA polymerase subunit omega [K03060; EC 2.7.7.6]

This pathway is RNA polymerase - Clavibacter phaseoli.
KEGG pathway cpha03020
Class: Genetic Information Processing > Transcription
